PlantSEED subsystem: Fructan degradation

Organism: Setaria italica. PlantSEED functional roles with their genes and reactions; genes were assigned by protein similarity to curated Arabidopsis enzymes.

Beta-fructofuranosidase, fructan exohydrolase (EC 3.2.1.80)
  genes: Si025212m, Si021617m, Si025317m
  H2O + 1F-beta-D-Fructosylsucrose => Sucrose + beta-D-Fructose

Class: Carbohydrates

MetaCyc pathways covered: fructan degradation